# Streptomycin biosynthesis - Thermococcus barossii
KEGG pathway tbs00521
Organism: Thermococcus barossii (Prokaryotes > Archaea > Methanobacteriota > Thermococcus)
Projected from a reference pathway through KEGG orthologs, so not all of it need apply to this organism.
Class: Metabolism > Biosynthesis of other secondary metabolites

Streptomycin is an aminocyclitol-aminoglycoside antibiotic produced by Streptomyces griseus. Streptomycin consists of aminocyclitol (streptidine), 6-deoxyhexose (streptose), and N-methyl-L-glucosamine moieties, which are formed by independent biosynthetic pathways. All of the moieties are derived from D-glucose. The streptidine moiety is synthesized via myo-inositol, which is then oxidized at C-1 and transaminated to give scyllo-inosamine. After phosphorylation, the compound is transamidinated by arginine. The same procedure is repeated at the C-3 position. The streptose moiety is made from D-glucose via a dTDP-glucose pathway. The exact biosynthetic route for the N-methyl-L-glucosamine moiety is unknown, though the biosynthetic gene cluster have been proposed.

dTDP-L-Rha biosynthesis, Glc-1P => dTDP-L-Rha (module M00793, complete in this genome):
Step 1: D-Glucose 1-phosphate => dTDP-glucose. dTTP + D-Glucose 1-phosphate <=> Diphosphate + dTDP-glucose (R02328, EC 2.7.7.24). Catalysed by glucose-1-phosphate thymidylyltransferase: A3L01_10280; UDP-N-acetylglucosamine diphosphorylase / glucose-1-phosphate thymidylyltransferase / UDP-N-acetylgalactosamine diphosphorylase / glucosamine-1-phosphate N-acetyltransferase / galactosamine-1-phosphate N-acetyltransferase: A3L01_02500.
Step 2: dTDP-glucose => dTDP-4-oxo-6-deoxy-D-glucose. dTDP-glucose <=> dTDP-4-oxo-6-deoxy-D-glucose + H2O (R06513, EC 4.2.1.46). Catalysed by dTDP-glucose 4,6-dehydratase: A3L01_10275.
Step 3: dTDP-4-oxo-6-deoxy-D-glucose <=> dTDP-4-dehydro-beta-L-rhamnose (R06514, EC 5.1.3.13). Catalysed by dTDP-4-dehydrorhamnose 3,5-epimerase: A3L01_10270.
Step 4: dTDP-4-dehydro-beta-L-rhamnose => dTDP-L-rhamnose. dTDP-L-rhamnose + NADP+ <=> dTDP-4-dehydro-beta-L-rhamnose + NADPH + H+ (R02777, EC 1.1.1.133). Catalysed by dTDP-4-dehydrorhamnose reductase: A3L01_10265.

Further reactions:
  D-Glucose 1-phosphate <=> D-Glucose 6-phosphate (R08639, EC 5.4.2.2). Catalysed by phosphomannomutase / phosphoglucomutase: A3L01_01815.
  D-Glucose 6-phosphate <=> 1D-myo-Inositol 3-phosphate (R07324, EC 5.5.1.4). Catalysed by myo-inositol-1-phosphate synthase: A3L01_06875.
  1D-myo-Inositol 3-phosphate => myo-Inositol. 1D-myo-Inositol 3-phosphate + H2O <=> myo-Inositol + Orthophosphate (R01187, EC 3.1.3.25). Catalysed by myo-inositol-1(or 4)-monophosphatase: A3L01_05950.

Compounds on the reference map, across all species:
D-Glucose; D-Glucose 6-phosphate; D-Glucose 1-phosphate; myo-Inositol; Streptomycin; dTDP-4-dehydro-beta-L-rhamnose; 2,4,6/3,5-Pentahydroxycyclohexanone; dTDP-glucose; Streptidine 6-phosphate; Streptomycin 6-phosphate; 1-Amino-1-deoxy-scyllo-inositol; Dihydrostreptomycin 6-phosphate; 1-Amino-1-deoxy-scyllo-inositol 4-phosphate; 1-Guanidino-1-deoxy-scyllo-inositol 4-phosphate; 1D-1-Guanidino-3-amino-1,3-dideoxy-scyllo-inositol; dTDP-L-rhamnose; dTDP-L-dihydrostreptose; 1D-myo-Inositol 3-phosphate; 1-Guanidino-1-deoxy-scyllo-inositol; 1D-1-Guanidino-1-deoxy-3-dehydro-scyllo-inositol; O-(1->4)-alpha-L-Dihydrostreptosyl-streptidine 6-phosphate; NDP-N-methyl-L-glucosamine; N1-Amidinostreptamine 6-phosphate; dTDP-4-oxo-6-deoxy-D-glucose

Modules complete in this genome:
  dTDP-L-Rha biosynthesis, Glc-1P => dTDP-L-Rha (M00793)

Related pathways:
  Polyketide sugar unit biosynthesis
